Ccna2
Organism: Rattus norvegicus (translated from human by orthology)
Identifier: A0A0G2JVY9

Regulation collected from pathway and interaction resources:
- Cdk2 activates Ccna2 [BioGRID, CancerCellMap, Cui2007, DIP, HINT, HPRD, IntAct, KEGG, Kinexus, Lit-BM-17, NetPath, PhosphoPoint, PhosphoSite, SIGNOR, SPIKE, Wang, iPTMnet; PMID 11377199, 11983168, 12044161, 12244298, 12941338, 14656438, 15189033, 15455144, 16290148, 7630397, 10924145, 10559988, 10930425, 24358021, 11141566, 12191604, 12501191, 12869192, 15239650, 15469821, 15713378, 15828833, 15890360, 16096642, 16209941, 16325401, 16431923, 16492568, 16707497, 16942020, 16997559, 17051658, 17095507, 17254966, 17570665, 18177895, 18835709, 18929484, 19097791, 19472269, 19483727, 19603809, 20141146, 20146435, 20153204, 21241890, 22921070, 23252711, 23301767, 24304238, 25852190, 26320860, 26496610, 27090615, 28005359, 28039837, 30943029, 30976006, 31309634, 33422522, 33536622, 33711765, 33961781, 34288692, 35271311, 35749742, 36931035, 37400515, 7553852, 8397207, 8475101, 8662825, 8684460, 8756328, 9632134, 11907280, 10652300, 11940657, 12853968, 15557281, 15647383, 17361108, 18471975, 19631451, 19773423, 20733051, 21447625, 23455922, 23602568, 24302728, 25669885, 26186194, 8463339, 9380407, 9660939, 9716181, 9724724, 10477583, 17145710]
- Cdkn1b inhibits Ccna2 [HINT, HPRD, IntAct, Lit-BM-17, SPIKE, Wang; PMID 12501191, 15469821, 15652749, 15890360, 16209941, 17254966, 18177895, 20596027, 26496610, 30976006, 31822694, 33536622, 33961781, 34591612, 37400515, 8684460, 9632134, 9724724, 12947099, 26186194, 9311993, 9660939, 9716181, 17145710]
- A0A0G2K2H2 inhibits Ccna2 [Cui2007, DIP, HINT, HPRD, IntAct, Lit-BM-17, Wang; PMID 8242751, 15890360, 16009130, 26496610, 30833792, 33961781, 8662825, 8756624, 9632134, 12947099, 17679094, 21308745, 23443559, 26186194, 9380407, 9660939]
- Cdc20 (Cell division cycle protein 20 homolog) inhibits Ccna2 [ACSN, ELM, HINT, HPRD, SPIKE; PMID 15577895, 15840442, 25669885, 10679238, 19483727, 19826003, 20733051, 25306918, 26496610, 27522463, 31455778, 32152539, 32307883, 33961781, 18471975]
- Rb1 (Retinoblastoma-associated protein) activates Ccna2 [Cui2007, HINT, LMPID, Wang; PMID 10486249, 12501191, 12676926, 8626527, 8647086, 9053846, 9190208, 9885575, 9891042]
- Cdk1 (Cyclin-dependent kinase 1) acts on Ccna2 [BioGRID, Cui2007, DIP, HINT, HPRD, PhosphoPoint, SPIKE, Wang; PMID 8423786, 1833185, 25852190, 26496610, 32707033, 33961781, 10924145, 17145710]
- Rbl1 inhibits Ccna2 [HINT, HPRD, LMPID, SPIKE; PMID 12501191, 33961781, 8798463, 12439743, 1532458, 8230483, 11884610, 18319725]
- A0A8I6AMP0 inhibits Ccna2 [BioGRID, ELM, HINT, HPRD, InnateDB, Wang; PMID 33989513, 10559858, 16209941, 26496610, 33961781, 9858587, 15355997]
- Rbl2 inhibits Ccna2 [HINT, HPRD, SPIKE; PMID 12006580, 17531812, 33961781, 8253383, 18319725]
- E2f3 activates Ccna2 [ACSN, HPRD, SPIKE; PMID 10733529, 15510213, 11980909, 18319725]
- Anapc10 acts on Ccna2 [ACSN, HINT; PMID 15577895, 15840442, 31455778]
- Cdk7 acts on Ccna2 [ACSN, HINT; PMID 11959850, 11113184, 33961781]
- E2f4 inhibits Ccna2 [ACSN, SPIKE; PMID 10766737, 15510213, 18319725]
- E2f2 activates Ccna2 [ACSN, SPIKE; PMID 15510213, 18319725]
- E2f6 activates Ccna2 [ACSN, SPIKE; PMID 12771133, 18319725]
- E2f8 inhibits Ccna2 [ACSN, SPIKE; PMID 16179649, 18319725]
- Elavl1 (ELAV-like protein 1) activates Ccna2 [KEGG, SPIKE; PMID 12963828, 18519672]
- Taf1 acts on Ccna2 [HPRD, PhosphoPoint, SPIKE; PMID 9660973, 16713569]
- Zbtb16 inhibits Ccna2 [SPIKE; PMID 10023668, 18246121]
- A6I3C9 activates Ccna2 [SIGNOR; PMID 16682204]
- Kat2b inhibits Ccna2 [SPIKE; PMID 19483727]
- Usp37 activates Ccna2 [SIGNOR; PMID 21596315]
- Signalling regulators without a cited paper, each inhibits Ccna2: A0A8I6G5V3, Cdkn1c [Wang]
- Signalling regulators without a cited paper, each activates Ccna2: A6HJ62, Atf2, Ddah2, Fosl1, Fosl2, Ifng, Jun, Jund, Ptp4a1, Stat5b, Tfdp1, Tfdp2 [Wang]
- Jun (Transcription factor Jun) induces transcription of Ccna2 [ExTRI, NTNU.Curated; PMID 15574764, 15737994, 17182846, 20531301, 21029732, 21069729, 23385061, 9486962, 9511728]
- Tp53 (Cellular tumor antigen p53) represses transcription of Ccna2 [ExTRI, NTNU.Curated, RegNetwork, TRED, TRRUST, DoRothEA confidence A; PMID 16571800, 16931621, 19671680, 21952947, 8270002, 8641461, 9275177, 9360984]
- Myc (Myc proto-oncogene protein) induces transcription of Ccna2 [ExTRI, GEREDB, SIGNOR, TFactS, TRRUST, DoRothEA confidence A; PMID 10713672, 12835716, 12937171, 14519204, 14729654, 7608142, 8386381]
- Creb1 (Cyclic AMP-responsive element-binding protein 1) represses transcription of Ccna2 [ExTRI, GEREDB, NTNU.Curated; PMID 11160720, 12869629, 17325033, 19343785, 20857405, 8641461]
- Taf1 induces transcription of Ccna2 [ExTRI, GEREDB, NTNU.Curated; PMID 10086334, 11287574, 17166848, 22711989, 9334328, 9388200]
- Zbtb16 represses transcription of Ccna2 [DoRothEA-A, ExTRI, KEGG, PAZAR, TRRUST, DoRothEA confidence A; PMID 10023668, 11920165, 14527952, 18504436, 20731660]
- Crem represses transcription of Ccna2 [ExTRI, GEREDB, JASPAR, TRRUST, DoRothEA confidence A; PMID 15024072, 15752744, 7760825, 9280058]
- E2f4 induces transcription of Ccna2 [DoRothEA-A, ExTRI, HTRIdb, IntAct, NTNU.Curated, PAZAR, RegNetwork, TRED, DoRothEA confidence A; PMID 15448153, 17121828, 17531812, 21311680]
- Hmga2 induces transcription of Ccna2 [ExTRI, SIGNOR; PMID 14645522, 17005673, 17324944, 21566082]
- A6HCS6 represses transcription of Ccna2 [DoRothEA-A, ExTRI, HTRI, HTRIdb, TRRUST, DoRothEA confidence A; PMID 11283272, 14645522, 15805267]
- Atf2 (Cyclic AMP-dependent transcription factor ATF-2) induces transcription of Ccna2 [ExTRI, NTNU.Curated; PMID 10777595, 7843287, 9511728]
- Sp1 (Transcription factor Sp1) represses transcription of Ccna2 [ExTRI, TRRUST, DoRothEA confidence D; PMID 11237594, 18368381, 8270002]
- A6KCI3 induces transcription of Ccna2 [ExTRI, NTNU.Curated; PMID 10683356, 7843287]
- Esr1 induces transcription of Ccna2 [ExTRI, TRRUST, DoRothEA confidence D; PMID 15217513, 17681750]
- A0A0G2JSI8 regulates transcription of Ccna2 [HTRIdb; PMID 20610535]
- A6HZE9 induces transcription of Ccna2 [ExTRI, NTNU.Curated; PMID 20531301]
- A6JXQ0 represses transcription of Ccna2 [ExTRI, NTNU.Curated; PMID 17637565]
- Atf3 (Cyclic AMP-dependent transcription factor ATF-3) represses transcription of Ccna2 [ExTRI, GEREDB, NTNU.Curated; PMID 16984628]
- Atf4 (Cyclic AMP-dependent transcription factor ATF-4) represses transcription of Ccna2 [ExTRI, NTNU.Curated; PMID 9511728]
- Cux1 induces transcription of Ccna2 [ExTRI, NTNU.Curated; PMID 18064384]
- E2f3 induces transcription of Ccna2 [TRRUST, DoRothEA confidence D; PMID 16909110]
- Egr1 induces transcription of Ccna2 [ExTRI, NTNU.Curated, PAZAR, DoRothEA confidence D; PMID 15492009]
- Ets1 induces transcription of Ccna2 [ExTRI, NTNU.Curated, PAZAR, DoRothEA confidence D; PMID 23216019]
- Fos (Protein c-Fos) induces transcription of Ccna2 [ExTRI, NTNU.Curated, PAZAR, DoRothEA confidence D; PMID 9486962]
- Fosl1 (Fos-related antigen 1) induces transcription of Ccna2 [ExTRI, NTNU.Curated; PMID 17347653]
- Foxg1 (Forkhead box protein G1) induces transcription of Ccna2 [ExTRI, NTNU.Curated; PMID 11387330]
- Foxp3 regulates transcription of Ccna2 [HTRIdb; PMID 20554955]
- Gata4 (Transcription factor GATA-4) induces transcription of Ccna2 [ExTRI, GEREDB, NTNU.Curated; PMID 18591257]
- Hcfc1 induces transcription of Ccna2 [GOA; PMID 23629655]
- Id2 (DNA-binding protein inhibitor ID-2) represses transcription of Ccna2 [ExTRI, NTNU.Curated; PMID 10891368]
- Klf5 induces transcription of Ccna2 [ExTRI, NTNU.Curated; PMID 21566082]
- Kmt2e induces transcription of Ccna2 [GOA; PMID 23629655]
- Nr4a1 (Nuclear receptor subfamily 4 group A member 1) represses transcription of Ccna2 [TRRUST, DoRothEA confidence D; PMID 12842839]
- Rbl1 represses transcription of Ccna2 [TRRUST; PMID 8642699]
- Sox6 represses transcription of Ccna2 [TRRUST, DoRothEA confidence D; PMID 21084391]
- Stox1 induces transcription of Ccna2 [GOA; PMID 22253775]
- Tfdp1 induces transcription of Ccna2 [ExTRI, NTNU.Curated; PMID 24335704]
- Ybx1 induces transcription of Ccna2 [ExTRI, NTNU.Curated; PMID 12695516]
- Ybx1l1 induces transcription of Ccna2 [ExTRI, NTNU.Curated; PMID 12695516]
- Zhx2 (Zinc fingers and homeoboxes protein 2) represses transcription of Ccna2 [ExTRI, TRRUST, DoRothEA confidence D; PMID 22406477]
- Binding partners, no direction known: A0A0G2K100 [HINT, InnateDB; PMID 21903422, 33961781]; A0A0G2K4X8 [HINT, HPRD; PMID 16209941, 26496610, 33961781, 9858587]; A0A8I6A918 [HINT, SPIKE; PMID 11931757, 26496610, 31309634, 33961781, 17145710]; A6HJD2 [HPRD, SPIKE; PMID 10373534, 9244350, 16713569]; Brca2 [HINT, HPRD; PMID 15800615, 15800651]; Cks1b [BioGRID, HINT; PMID 11907280, 16209941, 19483727, 26496610, 33961781]; Cks1l [BioGRID, HINT; PMID 11907280, 16209941, 19483727, 26496610, 33961781]; Cul1 [HINT, InnateDB; PMID 16209941, 26496610, 9736735]; Hira [HPRD, LMPID; PMID 11238922]; Itgb3bp [HPRD, LMPID, Lit-BM-17; PMID 10673397]; Pcna [DIP, HINT; PMID 10930425, 33961781]; Rara [KEGG]; Sp1 [BioGRID, HINT; PMID 11598016, 16575904, 11237594]